Coenzyme F420 biosynthesis in Streptosporangium minutum

Class: Cofactor biosynthesis. Proteins placed by automatic annotation (unreviewed entries).

Member: phosphoenolpyruvate guanylyltransferase (EC 2.7.7.105). Genes: fbiD (CA984_31565, A0A243RBJ7)
  phosphoenolpyruvate + GTP + H(+) = enolpyruvoyl-2-diphospho-5'-guanosine + diphosphate [RHEA:30519]
